Dimethylallyl diphosphate biosynthesis in Glaciihabitans tibetensis

Class: Isoprenoid biosynthesis. Proteins placed by automatic annotation (unreviewed entries).

Sub-pathway: dimethylallyl diphosphate from (2E)-4-hydroxy-3-methylbutenyl diphosphate
Step 1 of 1: 4-hydroxy-3-methylbut-2-enyl diphosphate reductase (EC 1.17.7.4). Genes: ispH (B0I08_1028, A0A2T0VGJ0)
  dimethylallyl diphosphate + 2 oxidized [2Fe-2S]-[ferredoxin] + H2O = (2E)-4-hydroxy-3-methylbut-2-enyl diphosphate + 2 reduced [2Fe-2S]-[ferredoxin] + 2 H(+) [RHEA:24825]
  isopentenyl diphosphate + 2 oxidized [2Fe-2S]-[ferredoxin] + H2O = (2E)-4-hydroxy-3-methylbut-2-enyl diphosphate + 2 reduced [2Fe-2S]-[ferredoxin] + 2 H(+) [RHEA:24488]

Sub-pathway: dimethylallyl diphosphate from isopentenyl diphosphate
Step 1 of 1: isopentenyl-diphosphate Delta-isomerase (EC 5.3.3.2). Genes: idi (B0I08_105207, A0A2T0VCZ0)
  isopentenyl diphosphate = dimethylallyl diphosphate [RHEA:23284]
